Organism: Arabidopsis lyrata

Inferred computationally, by protein orthology, from the curated rice pathway; names of forms and residue numbers follow that pathway's proteins.

Steps in order:

(1) Mannokinase
Inputs: Man + ATP
Outputs: Man6P + ADP
Location: cytosol
Catalyst: Homologues of hexokinase 3 (LOC_OS01G71320), mannokinase activity (EC 2.7.1.7)
Where:
  Man = D-mannopyranose
  Man6P = D-mannopyranose 6-phosphate(2-)
  Homologues of hexokinase 3 (LOC_OS01G71320) = any of LOC9321420, LOC9330315
Next: step 3, step 2
Leads on, in another pathway, to: mannose-6-phosphate->fructose-6-phosphate

(2) Conversion of F6P to M6P
Inputs: Fru(6)P
Outputs: Man6P
Location: cytosol
Catalyst: Homologues of mannose-6-phosphate isomerase, mannose-6-phosphate isomerase activity (EC 5.3.1.8)
Where:
  Fru(6)P = beta-D-fructofuranose 6-phosphate(2-)
  Homologues of mannose-6-phosphate isomerase = any of LOC9323164, LOC9318306
Follows, from another pathway: Conversion of G6P to F6P
Next: step 3

(3) Conversion of M6P to M1P
Inputs: Man6P
Outputs: alpha-D-mannose 1-phosphate
Location: cytosol
Catalyst: LOC9318100, phosphomannomutase activity (EC 5.4.2.8)

Participating genes (5): LOC9318100, LOC9318306, LOC9321420, LOC9323164, LOC9330315

Pathway: GDP-mannose metabolism
Plant Reactome R-ALY-1119628

Parent pathway: Carbohydrate metabolism